L-asparagine biosynthesis II

Organism: Arabidopsis thaliana
Source: AraCyc 15.0
This pathway was predicted computationally in this organism.

Identifier: ASPARAGINESYN-PWY
Synonyms: L-asparagine - L-aspartate pathway
Pathway class: L-asparagine Biosynthesis
Part of: superpathway of L-asparagine biosynthesis
Evidence: computational

Summary:
Supporting evidence for this pathway in Arabidopsis thaliana col: This pathway is on the list of Accept-If-Predicted Pathways, which includes pathways that are present widely throughout the plant kingdom. 

Summary from MetaCyc:

L-asparagine is synthesized in Escherichia coli from L-aspartate by either of two reactions, utilizing either L-glutamine (see L-asparagine biosynthesis I) or ammonia (this pathway) as the amino group donor. Both reactions are ATP driven and yield AMP and pyrophosphate.

The first reaction is catalyzed only by asparagine synthetase B, while the second reaction is catalyzed by both asparagine synthetase A and asparagine synthetase B,

Null mutations in both encoding genes, EG10091 and EG10092, result in asparagine auxotrophy, as does a null mutation only in EG10092 under conditions of ammonia-limited growth. A null mutation only in EG10091 has no observable phenotype.

The only known role of asparagine in the metabolism of Escherichia coli is as a constituent of protein.

Review: Reitzer, L. (2004) "Biosynthesis of Glutamate, Aspartate, Asparagine, L-Alanine, and D-Alanine." EcoSal 3.6.1.3.

Reactions in order:
1. L-aspartate + ammonium + ATP => H+ + L-asparagine + diphosphate + AMP (EC 6.3.1.1; ASNSYNA-RXN)
   enzyme: aspartate-ammonia ligase, encoded by AT2G03667.1; evidence: computational

Genes (4): AT2G03667, ASN1, ASN2, ASN3
